A KEGG organism pathway
Organism: Tannerella serpentiformis (Prokaryotes > Bacteria > Bacteroidota > Tannerella)
The steps and any description are KEGG's general ones. This genome's genes are matched to them by orthology.
Only part of this genome's gene assignments is listed here.

## Reactions
* 2-Dehydro-3-deoxy-D-arabino-heptonate 7-phosphate => 3-Dehydroquinate. 2-Dehydro-3-deoxy-D-arabino-heptonate 7-phosphate <=> 3-Dehydroquinate + Orthophosphate (R03083, EC 4.2.3.4). Catalysed by 3-dehydroquinate synthase: aroB (BCB71_07185).
* 3-Dehydroquinate <=> 3-Dehydroshikimate. 3-Dehydroquinate <=> 3-Dehydroshikimate + H2O (R03084, EC 4.2.1.10). Catalysed by 3-dehydroquinate dehydratase II: aroQ (BCB71_02960).
* Anthranilate <=> N-(5-Phospho-D-ribosyl)anthranilate. N-(5-Phospho-D-ribosyl)anthranilate + Diphosphate <=> Anthranilate + 5-Phospho-alpha-D-ribose 1-diphosphate (R01073, EC 2.4.2.18). Catalysed by anthranilate phosphoribosyltransferase: trpD (BCB71_12195).
* Indoleglycerol phosphate <=> L-Tryptophan. L-Serine + Indoleglycerol phosphate <=> L-Tryptophan + D-Glyceraldehyde 3-phosphate + H2O (R02722, EC 4.2.1.20). Catalysed by tryptophan synthase alpha chain: BCB71_12180; tryptophan synthase beta chain: trpB (BCB71_12210).
* Phenylpyruvate <=> L-Phenylalanine. L-Phenylalanine + 2-Oxoglutarate <=> Phenylpyruvate + L-Glutamate (R00694, EC 2.6.1.1). Catalysed by aspartate aminotransferase: BCB71_03020, BCB71_09280.
* 3-(4-Hydroxyphenyl)pyruvate <=> L-Tyrosine. L-Tyrosine + 2-Oxoglutarate <=> 3-(4-Hydroxyphenyl)pyruvate + L-Glutamate (R00734, EC 2.6.1.1). Catalysed by aspartate aminotransferase: BCB71_03020, BCB71_09280.
* Indoleglycerol phosphate <=> Indole. Indoleglycerol phosphate <=> Indole + D-Glyceraldehyde 3-phosphate (R02340, EC 4.2.1.20). Catalysed by tryptophan synthase alpha chain: BCB71_12180; tryptophan synthase beta chain: trpB.
* Indole => L-Tryptophan. L-Serine + Indole <=> L-Tryptophan + H2O (R00674, EC 4.2.1.20). Catalysed by tryptophan synthase alpha chain: BCB71_12180; tryptophan synthase beta chain: trpB.

Name of this pathway: Phenylalanine, tyrosine and tryptophan biosynthesis - Tannerella serpentiformis
KEGG pathway toh00400
Class: Metabolism > Amino acid metabolism

## Modules complete in this genome
* Tryptophan biosynthesis, chorismate => tryptophan (M00023)
